C5-Branched dibasic acid metabolism - Lacinutrix neustonica
KEGG pathway lnu00660
Organism: Lacinutrix neustonica (Prokaryotes > Bacteria > Bacteroidota > Lacinutrix)
Projected from a reference pathway through KEGG orthologs, so not all of it need apply to this organism.
Class: Metabolism > Carbohydrate metabolism

## Reactions
  (R)-2-Methylmalate <=> 2-Methylmaleate. (R)-2-Methylmalate <=> 2-Methylmaleate + H2O (R03896, EC 4.2.1.35). Catalysed by 3-isopropylmalate/(R)-2-methylmalate dehydratase large subunit: leuC (N7U66_16275).
  2-Methylmaleate <=> D-erythro-3-Methylmalate. 2-Methylmaleate + H2O <=> D-erythro-3-Methylmalate (R03898, EC 4.2.1.35). Catalysed by 3-isopropylmalate/(R)-2-methylmalate dehydratase large subunit: leuC.
  Pyruvate => (S)-2-Acetolactate. (S)-2-Acetolactate + CO2 <=> 2 Pyruvate (R00226, EC 2.2.1.6). Catalysed by acetolactate synthase I/III small subunit: ilvN (N7U66_16190).
  Itaconate <=> Itaconyl-CoA. ATP + Itaconate + CoA <=> ADP + Orthophosphate + Itaconyl-CoA (R02404, EC 6.2.1.5). Catalysed by succinyl-CoA synthetase alpha subunit: sucD (N7U66_01235).
